Vesicle trafficking > ER export trafficking
Oryza sativa Kitaake, MapMan bin assignment (PLAZA 5.0)

Identifier: 22.1
Parent bin: Vesicle trafficking
Child terms with annotated genes: Vesicle trafficking > ER export trafficking > Coat protein II (COPII) coatomer machinery (18); Vesicle trafficking > ER export trafficking > protein cargo receptor activities (12); Vesicle trafficking > ER export trafficking > vesicle tethering (10)

Vesicle trafficking > ER export trafficking > Coat protein II (COPII) coatomer machinery (18):
OsKitaake01g107000, OsKitaake01g156800, OsKitaake02g004400, OsKitaake02g029400, OsKitaake03g333500, OsKitaake03g402200, OsKitaake04g012400, OsKitaake06g003100, OsKitaake06g086400, OsKitaake07g088600, OsKitaake07g257600, OsKitaake08g184900, OsKitaake09g127800, OsKitaake11g118700, OsKitaake11g134000, OsKitaake11g194800, OsKitaake12g111600, OsKitaake12g176100

Vesicle trafficking > ER export trafficking > protein cargo receptor activities (12):
OsKitaake12g139800, OsKitaake06g024800, OsKitaake02g346800, OsKitaake03g164500, OsKitaake06g075800, OsKitaake03g195400, OsKitaake09g123300, OsKitaake08g182500, OsKitaake09g158300, OsKitaake07g240500, OsKitaake03g334800, OsKitaake08g226400

Vesicle trafficking > ER export trafficking > vesicle tethering (10):
OsKitaake09g017100, OsKitaake07g105400, OsKitaake04g189000, OsKitaake03g209400, OsKitaake07g129600, OsKitaake06g036700, OsKitaake01g185700, OsKitaake07g248100, OsKitaake02g245500, OsKitaake01g297800
